(R)-pantothenate biosynthesis in Sphingobacterium spiritivorum ATCC 33861

Class: Cofactor biosynthesis. Proteins placed by automatic annotation (unreviewed entries).

Sub-pathway: (R)-pantoate from 3-methyl-2-oxobutanoate
Step 1 of 2: 3-methyl-2-oxobutanoate hydroxymethyltransferase (EC 2.1.2.11). Genes: panB (HMPREF0766_12152, D7VMF5)
  (6R)-5,10-methylene-5,6,7,8-tetrahydrofolate + 3-methyl-2-oxobutanoate + H2O = 2-dehydropantoate + (6S)-5,6,7,8-tetrahydrofolate [RHEA:11824]

Sub-pathway: beta-alanine from L-aspartate
Step 1 of 1: aspartate 1-decarboxylase (EC 4.1.1.11). Genes: panD (HMPREF0766_11163, D7VJJ4)
  L-aspartate + H(+) = beta-alanine + CO2 [RHEA:19497]

Sub-pathway: (R)-pantothenate from (R)-pantoate and beta-alanine
Step 1 of 1: pantoate--beta-alanine ligase (AMP-forming) (EC 6.3.2.1). Genes: panC (HMPREF0766_11162, D7VJJ3)
  (R)-pantoate + beta-alanine + ATP = (R)-pantothenate + AMP + diphosphate + H(+) [RHEA:10912]
